A KEGG organism pathway
Organism: Corynebacterium canis (Prokaryotes > Bacteria > Actinomycetota > Corynebacterium)
Derived from the reference map by orthology, which does not show that the pathway is active here.

Reactions
3-Oxohexanoyl-CoA <=> Butanoyl-CoA + Acetyl-CoA. Acetyl-CoA + Butanoyl-CoA <=> CoA + 3-Oxohexanoyl-CoA (R01177, EC 2.3.1.9). Catalysed by acetyl-CoA C-acetyltransferase: CCANI_01585.
Acetoacetyl-CoA <=> Acetyl-CoA. 2 Acetyl-CoA <=> CoA + Acetoacetyl-CoA (R00238, EC 2.3.1.9). Catalysed by acetyl-CoA C-acetyltransferase: CCANI_01585.
Hexadecanoic acid <=> Palmitoyl-CoA. ATP + Hexadecanoic acid + CoA <=> AMP + Palmitoyl-CoA + Diphosphate (R01280, EC 6.2.1.3). Catalysed by long-chain-fatty-acid---CoA ligase: CCANI_10320, lcfB2 (CCANI_11870), fadD (CCANI_01245).
Glutaryl-CoA => Crotonoyl-CoA. Glutaryl-CoA + FAD <=> FADH2 + Crotonoyl-CoA + CO2 (R02487, EC 1.3.8.6). Catalysed by glutaryl-CoA dehydrogenase: mmgC (CCANI_01615).
Primary alcohol <=> Aldehyde. Primary alcohol + NAD+ <=> Aldehyde + NADH + H+ (R00623, EC 1.1.1.1). Catalysed by alcohol dehydrogenase: adh1 (CCANI_00700); alcohol dehydrogenase, propanol-preferring: adh2 (CCANI_12715).

The pathway described above: Fatty acid degradation - Corynebacterium canis
KEGG pathway ccaw00071
Class: Metabolism > Lipid metabolism

Modules complete in this genome
beta-Oxidation, acyl-CoA synthesis (M00086)
